(S)-allantoin degradation in Shewanella psychrophila

Class: Nitrogen metabolism. Proteins placed by automatic annotation (unreviewed entries).

Sub-pathway: (S)-ureidoglycolate from allantoate (aminidohydrolase route)
Step 1 of 1: allantoicase (EC 3.5.3.4). Genes: alc (Sps_01109, A0A1S6HL81)
  allantoate + H2O = (S)-ureidoglycolate + urea [RHEA:11016]
